Organism: Massilia glaciei. Proteins placed by automatic annotation (unreviewed entries).

Sub-pathway: UDP-alpha-D-glucuronate from UDP-alpha-D-glucose
Step 1 of 1: UDP-glucose 6-dehydrogenase (EC 1.1.1.22). Genes: C7C56_006450 (A0A2U2I4D8)
  UDP-alpha-D-glucose + 2 NAD(+) + H2O = UDP-alpha-D-glucuronate + 2 NADH + 3 H(+) [RHEA:23596]

Pathway: UDP-alpha-D-glucuronate biosynthesis (nucleotide-sugar biosynthesis) in Massilia glaciei.
